Tricarboxylic acid cycle in Pseudoalteromonas piscicida

Class: Carbohydrate metabolism. Proteins placed by automatic annotation (unreviewed entries).

Sub-pathway: isocitrate from oxaloacetate
Step 1 of 2: citrate synthase (unknown stereospecificity) (EC 2.3.3.16); citrate (Si)-synthase (EC 2.3.3.1). Genes: CEX98_07945 (A0A2A5JS02)
  oxaloacetate + acetyl-CoA + H2O = citrate + CoA + H(+) [RHEA:16845]
Step 1 of 2: citrate synthase (unknown stereospecificity) (EC 2.3.3.16); citrate (Si)-synthase (EC 2.3.3.1); 2-methylcitrate synthase (EC 2.3.3.5). Genes: CEX98_04625 (A0A2A5JU41)
  oxaloacetate + acetyl-CoA + H2O = citrate + CoA + H(+) [RHEA:16845]
  propanoyl-CoA + oxaloacetate + H2O = (2S,3S)-2-methylcitrate + CoA + H(+) [RHEA:23780]
Step 2 of 2: aconitate hydratase (EC 4.2.1.3). Genes: acnA (CEX98_15635, A0A2A5JN06)
  citrate = D-threo-isocitrate [RHEA:10336]
Step 2 of 2: aconitate hydratase (EC 4.2.1.3); 2-methylisocitrate dehydratase (EC 4.2.1.99). Genes: acnB (CEX98_11315, A0A2A5JQF4)
  citrate = D-threo-isocitrate [RHEA:10336]
  (2S,3R)-3-hydroxybutane-1,2,3-tricarboxylate = 2-methyl-cis-aconitate + H2O [RHEA:17941]

Sub-pathway: succinate from succinyl-CoA (ligase route)
Step 1 of 1: succinate--CoA ligase (ADP-forming) (EC 6.2.1.5); succinate--CoA ligase (GDP-forming) (EC 6.2.1.4). Genes: sucD (CEX98_07905, A0A2A5JRZ9), sucC (CEX98_07910, A0A2A5JS48)
  succinate + ATP + CoA = succinyl-CoA + ADP + phosphate [RHEA:17661]
  GTP + succinate + CoA = succinyl-CoA + GDP + phosphate [RHEA:22120]

Sub-pathway: fumarate from succinate (eukaryal route)
Step 1 of 1: succinate dehydrogenase (EC 1.3.5.1). Genes: CEX98_07930 (A0A2A5JSD3)
  a quinone + succinate = fumarate + a quinol [RHEA:40523]

Sub-pathway: (S)-malate from fumarate
Step 1 of 1: fumarate hydratase (EC 4.2.1.2). Genes: aspA (CEX98_19575, A0A2A5JKY7)
  (S)-malate = fumarate + H2O [RHEA:12460]

Not placed at a step:
Other members. Genes: sdhD (CEX98_07935, A0A2A5JS79)
